# Taurine and hypotaurine metabolism - Lutzomyia longipalpis
KEGG pathway lll00430
Organism: Lutzomyia longipalpis (Eukaryotes > Animals > Insects > Diptera)
Genes are placed on KEGG's reference pathway by orthology. The organism may not use every step.
Only part of this genome's gene assignments is listed here.
Class: Metabolism > Metabolism of other amino acids

Reactions:
* L-Cysteine => 3-Sulfino-L-alanine. L-Cysteine + Oxygen <=> 3-Sulfino-L-alanine (R00893, EC 1.13.11.20). Catalysed by cysteine dioxygenase: 129792246.
* L-Cysteate => Taurine. L-Cysteate <=> Taurine + CO2 (R01682, EC 4.1.1.15). Catalysed by glutamate decarboxylase: Gad1 (129793098).
* Taurine => 5-L-Glutamyl-taurine. (5-L-Glutamyl)-peptide + Taurine <=> Peptide + 5-L-Glutamyl-taurine (R01687, EC 2.3.2.2). Catalysed by gamma-glutamyltranspeptidase / glutathione hydrolase / leukotriene-C4 hydrolase: 129788692, 129788991.
* 3-Sulfino-L-alanine => Hypotaurine. 3-Sulfino-L-alanine <=> Hypotaurine + CO2 (R02466, EC 4.1.1.15). Catalysed by glutamate decarboxylase: Gad1.
* Cysteamine => Hypotaurine. Cysteamine + Oxygen <=> Hypotaurine (R02467, EC 1.13.11.19). Catalysed by cysteamine dioxygenase: 129792159.
